Organism: Cenchrus purpureus
Source: MapMan bin assignment (PLAZA 5.0)

Genes assigned to this bin (2):
- GWHGAORA006987
- GWHGAORA048792

MapMan bin: RNA processing > pre-mRNA splicing > spliceosome assembly and disassembly > RNA helicase activities > RNA helicase (Prp16)
Identifier: 16.2.7.1.6
Parent bin: RNA processing > pre-mRNA splicing > spliceosome assembly and disassembly > RNA helicase activities
